Anaplerotic Reactions in Carnobacterium iners LMG26642
Subsystem of EMBL GEMs Carnobacterium iners LMG26642, a genome-scale metabolic model of Carnobacterium iners LMG26642. It holds 3 reactions and 4 genes.
The model file names no subsystems; reactions are grouped by the subsystem or pathway that their identifiers have in BiGG, VMH, KEGG or MetaCyc, so a group may be only a fragment of its pathway.

1. Malic enzyme (NAD) (ME1), EC 1.1.1.39
   L-Malate + NAD+ => CO2 + NADH + Pyruvate  (cytosol)
   Genes: WP_085559748.1 or WP_085560470.1

2. Malic enzyme (NADP) (ME2), EC 1.1.1.40
   L-Malate + NADP+ => CO2 + NADPH + Pyruvate  (cytosol)
   Genes: WP_085560470.1

3. Inorganic diphosphatase (PPA), EC 3.6.1.1
   H2O + Diphosphate => H+ + 2 Phosphate  (cytosol)
   Genes: WP_085559949.1 or WP_085560362.1